5,6,7,8-tetrahydromethanopterin biosynthesis in Pyrococcus abyssi GE5

Class: Cofactor biosynthesis. Proteins placed by automatic annotation (unreviewed entries).

Member: beta-ribofuranosylphenol 5'-phosphate synthase (EC 2.4.2.54). Genes: PAB1694 (Q9UZX9), PAB0141 (Q9V267)
  5-phospho-alpha-D-ribose 1-diphosphate + 4-hydroxybenzoate + H(+) = 4-(beta-D-ribofuranosyl)phenol 5'-phosphate + CO2 + diphosphate [RHEA:48556]
